Organism: Lysobacter daejeonensis GH1-9. Proteins placed by automatic annotation (unreviewed entries).

Other members. Genes: lspA (N800_11000, A0A0A0F009)

Pathway: lipoprotein biosynthesis (signal peptide cleavage) (protein modification) in Lysobacter daejeonensis GH1-9.
